A KEGG organism pathway
Organism: Flavobacterium flavipigmentatum (Prokaryotes > Bacteria > Bacteroidota > Flavobacterium)
Derived from the reference map by orthology, which does not show that the pathway is active here.

Genes:
  LNP22_11365: endonuclease III [K10773; EC 3.2.2.-, 4.2.99.18]
  LNP22_14550: endonuclease III [K10773; EC 3.2.2.-, 4.2.99.18]
  LNP22_12575: uracil-DNA glycosylase [K03648; EC 3.2.2.27]
  mutY (LNP22_07440): (GenBank) A/G-specific adenine glycosylase [K03575; EC 3.2.2.31]
  LNP22_07220: DNA-3-methyladenine glycosylase 2 family protein [K01247; EC 3.2.2.21]
  LNP22_07800: DNA-3-methyladenine glycosylase I [K01246; EC 3.2.2.20]
  xth (LNP22_04515): (GenBank) exodeoxyribonuclease III [K01142; EC 3.1.11.2]
  polA (LNP22_07845): (GenBank) DNA polymerase I [K02335; EC 2.7.7.7]
  recJ (LNP22_03415): (GenBank) single-stranded-DNA-specific exonuclease RecJ [K07462; EC 3.1.-.-]
  ligA (LNP22_12290): (GenBank) NAD-dependent DNA ligase LigA [K01972; EC 6.5.1.2]

This pathway is Base excision repair - Flavobacterium flavipigmentatum.
KEGG pathway ffv03410
Class: Genetic Information Processing > Replication and repair

Base excision repair (BER) is the predominant DNA damage repair pathway for the processing of small base lesions, derived from oxidation and alkylation damages. BER is normally defined as DNA repair initiated by lesion-specific DNA glycosylases and completed by either of the two sub-pathways: short-patch BER where only one nucleotide is replaced and long-patch BER where 2-13 nucleotides are replaced. Each sub-pathway of BER relies on the formation of protein complexes that assemble at the site of the DNA lesion and facilitate repair in a coordinated fashion. This process of complex formation appears to provide an increase in specificity and efficiency to the BER pathway, thereby facilitating the maintenance of genome integrity by preventing the accumulation of highly toxic repair intermediates.
